Citrate cycle (TCA cycle) in unclassified Clostridiales 3 (metagenomic species pangenome msp_1712)
Subsystem of Gut microbiome atlas model msp_1712, a genome-scale metabolic model of unclassified Clostridiales 3 (metagenomic species pangenome msp_1712). It holds 8 reactions.
The model file names no subsystems; reactions are grouped by the subsystem or pathway that their identifiers have in BiGG, VMH, KEGG or MetaCyc, so a group may be only a fragment of its pathway.

1. Oxalosuccinate:NADP+ oxidoreductase (decarboxylating) (rxn00199), EC 1.1.1.42
   H+ + Oxalosuccinate → CO2 + 2-Oxoglutarate  (cytosol)

2. Pyruvate:carbon-dioxide ligase (ADP-forming) (rxn00250), EC 6.4.1.1
   ATP + Pyruvate + H2CO3 ⇌ ADP + Phosphate + Oxaloacetate + H+  (cytosol)

3. Citrate oxaloacetate-lyase ((pro-3S)-CH2COO- -> acetyl-CoA) (rxn00256), EC 2.3.3.1, 2.3.3.3, 4.1.3.7
   H2O + Acetyl-CoA + Oxaloacetate → CoA + H+ + Citrate  (cytosol)

4. citrate hydro-lyase (rxn00974), EC 4.2.1.3, 4.2.1.4
   Citrate ⇌ H2O + cis-Aconitate  (cytosol)

5. isocitrate hydro-lyase (rxn01388), EC 4.2.1.3
   Isocitrate ⇌ H2O + cis-Aconitate  (cytosol)

6. (S)-Malate hydro-lyase (rxn00799), EC 4.2.1.2
   L-Malate ⇌ H2O + Fumarate  (cytosol)

7. Succinate:ubiquinone oxidoreductase (rxn06109), EC 1.3.5.1
   Succinate + Q ⇌ Fumarate + QH2  (cytosol)

8. Isocitrate:NADP+ oxidoreductase (decarboxylating) (rxn01387), EC 1.1.1.42
   NADPH + H+ + Oxalosuccinate → NADP + Isocitrate  (cytosol)